Organism: Carica papaya
Source: MapMan bin assignment (PLAZA 5.0)

MPP10 module (3):
Cpa.g.sc14.239, Cpa.g.sc76.31, Cpa.g.sc51.97

Factor (1):
Cpa.g.sc116.23

Factor (1):
Cpa.g.sc229.11

Factor (1):
Cpa.g.sc115.24

Factor (1):
Cpa.g.sc60.17

Factor (1):
Cpa.g.sc34.37

Factor (1):
Cpa.g.sc8.318

UtpA module (4):
Cpa.g.sc13.258, Cpa.g.sc13.262, Cpa.g.sc142.42, Cpa.g.sc9.148

UtpB module (8):
Cpa.g.sc74.40, Cpa.g.c29901, Cpa.g.sc5.157, Cpa.g.sc200.5, Cpa.g.sc10.221, Cpa.g.sc1199.5, Cpa.g.sc43.118, Cpa.g.sc74.37

UtpC module (2):
Cpa.g.sc6.117, Cpa.g.sc70.15

Factor (1):
Cpa.g.sc54.5

Factor (1):
Cpa.g.sc1.164

Factor (1):
Cpa.g.sc83.89

Factor (1):
Cpa.g.sc19.212

Factor (1):
Cpa.g.sc85.20

MapMan bin: Protein biosynthesis > ribosome biogenesis > small ribosomal subunit (SSU) > SSU processome > pre-40S ribosomal subunit nuclear assembly
Identifier: 17.1.3.2.1
Parent bin: Protein biosynthesis > ribosome biogenesis > small ribosomal subunit (SSU) > SSU processome
Child terms with annotated genes: Protein biosynthesis > ribosome biogenesis > small ribosomal subunit (SSU) > SSU processome > pre-40S ribosomal subunit nuclear assembly > MPP10 module (3); Protein biosynthesis > ribosome biogenesis > small ribosomal subunit (SSU) > SSU processome > pre-40S ribosomal subunit nuclear assembly > assembly factor (UTP7) (1); Protein biosynthesis > ribosome biogenesis > small ribosomal subunit (SSU) > SSU processome > pre-40S ribosomal subunit nuclear assembly > assembly factor (UTP14) (1); Protein biosynthesis > ribosome biogenesis > small ribosomal subunit (SSU) > SSU processome > pre-40S ribosomal subunit nuclear assembly > assembly factor (UTP11) (1); Protein biosynthesis > ribosome biogenesis > small ribosomal subunit (SSU) > SSU processome > pre-40S ribosomal subunit nuclear assembly > assembly factor (NOC4) (1); Protein biosynthesis > ribosome biogenesis > small ribosomal subunit (SSU) > SSU processome > pre-40S ribosomal subunit nuclear assembly > assembly factor (SWA3/RH36) (1); Protein biosynthesis > ribosome biogenesis > small ribosomal subunit (SSU) > SSU processome > pre-40S ribosomal subunit nuclear assembly > assembly factor (FAP7) (1); Protein biosynthesis > ribosome biogenesis > small ribosomal subunit (SSU) > SSU processome > pre-40S ribosomal subunit nuclear assembly > UtpA module (4); Protein biosynthesis > ribosome biogenesis > small ribosomal subunit (SSU) > SSU processome > pre-40S ribosomal subunit nuclear assembly > UtpB module (8); Protein biosynthesis > ribosome biogenesis > small ribosomal subunit (SSU) > SSU processome > pre-40S ribosomal subunit nuclear assembly > UtpC module (2); Protein biosynthesis > ribosome biogenesis > small ribosomal subunit (SSU) > SSU processome > pre-40S ribosomal subunit nuclear assembly > assembly factor (ENP1) (1); Protein biosynthesis > ribosome biogenesis > small ribosomal subunit (SSU) > SSU processome > pre-40S ribosomal subunit nuclear assembly > assembly factor (UTP2/NOP14) (1); Protein biosynthesis > ribosome biogenesis > small ribosomal subunit (SSU) > SSU processome > pre-40S ribosomal subunit nuclear assembly > assembly factor (Sof1) (1); Protein biosynthesis > ribosome biogenesis > small ribosomal subunit (SSU) > SSU processome > pre-40S ribosomal subunit nuclear assembly > assembly factor (Rrp9/YAO1) (1); Protein biosynthesis > ribosome biogenesis > small ribosomal subunit (SSU) > SSU processome > pre-40S ribosomal subunit nuclear assembly > assembly factor (RRP5) (1)
